Organism: Megasphaera elsdenii DSM 20460, genome GCF_003010495.1 (Negativicutes); 18 of 23 orthologous groups of one pathway present.

- AroGA, 3-deoxy-D-arabino-heptulosonate 7-phosphate (DAHP) synthase (COG2876; EC 2.5.1.54): C6362_RS02835 (WP_014015252.1, 340 aa)
  D-erythrose 4-phosphate + phosphoenolpyruvate + H2O = 7-phospho-2-dehydro-3-deoxy-D-arabino-heptonate + phosphate
- AroG1, 3-deoxy-D-arabino-heptulosonate 7-phosphate (DAHP) synthase (COG0722; EC 2.5.1.54): C6362_RS06495 (WP_014015924.1, 344 aa)
  D-erythrose 4-phosphate + phosphoenolpyruvate + H2O = 7-phospho-2-dehydro-3-deoxy-D-arabino-heptonate + phosphate
- AroB, 3-dehydroquinate synthetase (COG0337; EC 4.2.3.4): C6362_RS02825 (WP_014015250.1, 356 aa)
  7-phospho-2-dehydro-3-deoxy-D-arabino-heptonate = 3-dehydroquinate + phosphate
- AroD, 3-dehydroquinate dehydratase (COG0710; EC 4.2.1.10): C6362_RS02790 (WP_014015243.1, 249 aa), C6362_RS11370 (WP_027895029.1, 241 aa)
  3-dehydroquinate = 3-dehydroshikimate + H2O
- AroE, Shikimate 5-dehydrogenase (COG0169; EC 1.1.1.25): C6362_RS02805 (WP_014015246.1, 276 aa)
  shikimate + NADP(+) = 3-dehydroshikimate + NADPH + H(+)
- AroK, Shikimate kinase (COG0703; EC 2.7.1.71): C6362_RS02800 (WP_014015245.1, 168 aa), C6362_RS09840 (WP_014016821.1, 186 aa)
  shikimate + ATP = 3-phosphoshikimate + ADP + H(+)
- AroA, 5-enolpyruvylshikimate-3-phosphate synthase (COG0128; EC 2.5.1.19): C6362_RS02820 (WP_014015249.1, 429 aa)
  3-phosphoshikimate + phosphoenolpyruvate = 5-O-(1-carboxyvinyl)-3-phosphoshikimate + phosphate
- AroC, Chorismate synthase (COG0082; EC 4.2.3.5): C6362_RS02815 (WP_014015248.1, 363 aa)
  5-O-(1-carboxyvinyl)-3-phosphoshikimate = chorismate + phosphate
- PheA, Chorismate mutase (COG1605; EC 5.4.99.5): C6362_RS11240 (WP_014016549.1, 89 aa)
  chorismate = prephenate
- PheA2, Prephenate dehydratase (COG0077; EC 4.2.1.51): C6362_RS02810 (WP_014015247.1, 292 aa)
  prephenate + H(+) = 3-phenylpyruvate + CO2 + H2O
- TyrA, Prephenate dehydrogenase (COG0287; EC 1.3.1.12): C6362_RS02830 (WP_014015251.1, 295 aa)
  prephenate + NAD(+) = 3-(4-hydroxyphenyl)pyruvate + CO2 + NADH
- TrpE, Anthranilate/para-aminobenzoate synthases component I (COG0147): C6362_RS02695 (WP_014015225.1, 489 aa), C6362_RS10855 (WP_014016620.1, 464 aa)
- PabA, Anthranilate/para-aminobenzoate synthase component II (glutamine amidotransferase) (COG0512): C6362_RS02690 (WP_014015224.1, 188 aa), C6362_RS10850 (WP_014016621.1, 200 aa)
- TrpD, Anthranilate phosphoribosyltransferase glycosyltransferase domain (COG0547; EC 2.4.2.18): C6362_RS01945 (WP_051014177.1, 355 aa), C6362_RS02685 (WP_014015223.1, 340 aa)
  N-(5-phospho-beta-D-ribosyl)anthranilate + diphosphate = 5-phospho-alpha-D-ribose 1-diphosphate + anthranilate
- TrpF, Phosphoribosylanthranilate isomerase (COG0135; EC 5.3.1.24): C6362_RS02675 (WP_014015221.1, 200 aa)
  N-(5-phospho-beta-D-ribosyl)anthranilate = 1-(2-carboxyphenylamino)-1-deoxy-D-ribulose 5-phosphate
- TrpC, Indole-3-glycerol phosphate synthase (COG0134; EC 4.1.1.48): C6362_RS02680 (WP_014015222.1, 262 aa)
  1-(2-carboxyphenylamino)-1-deoxy-D-ribulose 5-phosphate + H(+) = (1S,2R)-1-C-(indol-3-yl)glycerol 3-phosphate + CO2 + H2O
- TrpA, Tryptophan synthase alpha chain (COG0159; EC 4.2.1.20): C6362_RS02665 (WP_014015219.1, 258 aa)
  (1S,2R)-1-C-(indol-3-yl)glycerol 3-phosphate + L-serine = D-glyceraldehyde 3-phosphate + L-tryptophan + H2O
- TrpB, Tryptophan synthase beta chain (COG0133; EC 4.2.1.20): C6362_RS02670 (WP_014015220.1, 394 aa)
  (1S,2R)-1-C-(indol-3-yl)glycerol 3-phosphate + L-serine = D-glyceraldehyde 3-phosphate + L-tryptophan + H2O
Not found in this genome: AroG2 (COG3200), AroQ (COG0757), AroK2 (COG1685), AroH (COG4401), TrpB2 (COG1350)

Pathway or system: Aromatic amino acid biosynthesis.
